# Methane metabolism - Vreelandella alkaliphila
KEGG pathway halk00680
Organism: Vreelandella alkaliphila (Prokaryotes > Bacteria > other Gammaproteobacteria > Vreelandella)
Genes are placed on KEGG's reference pathway by orthology. The organism may not use every step.
Class: Metabolism > Energy metabolism

Methane is metabolized principally by methanotrophs and methanogens in the global carbon cycle. Methanotrophs consume methane as the only source of carbon, while methanogens produce methane as a metabolic byproduct. Methylotrophs, which are microorganisms that can obtain energy for growth by oxidizing one-carbon compounds, such as methanol and methane, are situated between methanotrophs and methanogens. Methanogens can obtain energy for growth by converting a limited number of substrates to methane under anaerobic conditions. Three types of methanogenic pathways are known: CO2 to methane, methanol to methane, and acetate to methane. Methanogens use 2-mercaptoethanesulfonate (CoM; coenzyme M) as the terminal methyl carrier in methanogenesis and have four enzymes for CoM biosynthesis. Coenzyme B-Coenzyme M heterodisulfide reductase (Hdr), requiring for the final reaction steps of methanogenic pathway, is divided into two types: cytoplasmic HdrABC in most methanogens and membrane-bound HdrED in Methanosarcina species. In methanotrophs and methyltrophs methane is oxidized to form formaldehyde, which is at the diverging point for further oxidation to CO2 for energy source and assimilation for biosynthesis. There are three pathways that convert formaldehyde to C2 or C3 compounds: serine pathway, ribulose monophosphate pathway, and xylulose monophosphate pathway. The first two pathways are found in prokaryotes and the third is found in yeast. As a special case of methylotrophs, various amines can be used as carbon sources in trimethylamine metabolism.

## Serine biosynthesis, glycerate-3P => serine (module M00020, complete in this genome)
1. 3-Phospho-D-glycerate => 3-Phosphonooxypyruvate. 3-Phospho-D-glycerate + NAD+ <=> 3-Phosphonooxypyruvate + NADH + H+ (R01513, EC 1.1.1.95). Catalysed by D-3-phosphoglycerate dehydrogenase / 2-oxoglutarate reductase: CUU95_06940.
2. 3-Phosphonooxypyruvate => O-Phospho-L-serine. O-Phospho-L-serine + 2-Oxoglutarate <=> 3-Phosphonooxypyruvate + L-Glutamate (R04173, EC 2.6.1.52). Catalysed by phosphoserine aminotransferase: CUU95_14865.
3. O-Phospho-L-serine => L-Serine. O-Phospho-L-serine + H2O <=> L-Serine + Orthophosphate (R00582, EC 3.1.3.3). Catalysed by phosphoserine phosphatase: serB (CUU95_13085).

## Formaldehyde assimilation, serine pathway (module M00346, partly present)
1. Glycine => L-Serine. 5,10-Methylenetetrahydrofolate + Glycine + H2O <=> Tetrahydrofolate + L-Serine (R00945, EC 2.1.2.1). Catalysed by glycine hydroxymethyltransferase: glyA (CUU95_03885), glyA (CUU95_12190).
2. L-Serine => Hydroxypyruvate. Reaction R00588. No gene is listed for this step.
3. Hydroxypyruvate => D-Glycerate. D-Glycerate + NAD+ <=> Hydroxypyruvate + NADH + H+ (R01388, EC 1.1.1.29). Catalysed by glycerate dehydrogenase: CUU95_15195.
4. D-Glycerate => 2-Phospho-D-glycerate. D-Glycerate + ATP <=> 2-Phospho-D-glycerate + ADP (R08572, EC 2.7.1.165). Catalysed by glycerate 2-kinase: CUU95_17400.
5. 2-Phospho-D-glycerate <=> Phosphoenolpyruvate. 2-Phospho-D-glycerate <=> Phosphoenolpyruvate + H2O (R00658, EC 4.2.1.11). Catalysed by enolase 1/2/3: CUU95_02450.
6. Phosphoenolpyruvate => Oxaloacetate. Orthophosphate + Oxaloacetate <=> H2O + Phosphoenolpyruvate + CO2 (R00345, EC 4.1.1.31). Catalysed by phosphoenolpyruvate carboxylase: CUU95_13975.
7. Oxaloacetate => (S)-Malate. (S)-Malate + NAD+ <=> Oxaloacetate + NADH + H+ (R00342, EC 1.1.1.37). Catalysed by malate dehydrogenase: CUU95_12395.
8. (S)-Malate => L-Malyl-CoA. Reaction R01256. No gene is listed for this step.
9. L-Malyl-CoA => Glyoxylate. Reaction R00473. No gene is listed for this step.
10. Glyoxylate => Glycine. Reaction R00588. No gene is listed for this step.

## Formaldehyde assimilation, ribulose monophosphate pathway (module M00345, partly present)
1. D-Ribulose 5-phosphate + Formaldehyde => D-arabino-Hex-3-ulose 6-phosphate. Reaction R05338. No gene is listed for this step.
2. D-arabino-Hex-3-ulose 6-phosphate => D-Fructose 6-phosphate. Reaction R05339. No gene is listed for this step.
3. D-Fructose 6-phosphate => D-Fructose 1,6-bisphosphate. ATP + D-Fructose 6-phosphate <=> ADP + D-Fructose 1,6-bisphosphate (R00756, EC 2.7.1.11). Catalysed by ATP-dependent phosphofructokinase / diphosphate-dependent phosphofructokinase: CUU95_14745.
4. D-Fructose 1,6-bisphosphate <=> D-Glyceraldehyde 3-phosphate. D-Fructose 1,6-bisphosphate <=> Glycerone phosphate + D-Glyceraldehyde 3-phosphate (R01068, EC 4.1.2.13). Catalysed by fructose-bisphosphate aldolase, class II: CUU95_05635.

## Further reactions
  Acetate <=> Acetyl phosphate. ATP + Acetate <=> ADP + Acetyl phosphate (R00315, EC 2.7.2.1). Catalysed by acetate kinase: CUU95_01465, CUU95_14615.
  Acetyl phosphate <=> Acetyl-CoA. Acetyl-CoA + Orthophosphate <=> CoA + Acetyl phosphate (R00230, EC 2.3.1.8). Catalysed by phosphate acetyltransferase: CUU95_14610; phosphate acetyltransferase: CUU95_01470.
  Acetate <=> Acetyl-CoA. ATP + Acetate + CoA <=> AMP + Diphosphate + Acetyl-CoA (R00235, EC 6.2.1.1). Catalysed by acetyl-CoA synthetase: acs (CUU95_09890), CUU95_17775.
  (2R)-3-Sulfolactate => 3-Sulfopyruvate. (2R)-3-Sulfolactate + NAD+ <=> 3-Sulfopyruvate + NADH + H+ (R07136, EC 1.1.1.37). Catalysed by malate dehydrogenase: CUU95_12395.
  L-Serine => 5,10-Methylenetetrahydromethanopterin. L-Serine + 5,6,7,8-Tetrahydromethanopterin <=> 5,10-Methylenetetrahydromethanopterin + Glycine + H2O (R09099, EC 2.1.2.1). Catalysed by glycine hydroxymethyltransferase: glyA.
  2-Phospho-D-glycerate <=> 3-Phospho-D-glycerate (R01518, EC 5.4.2.12). Catalysed by 2,3-bisphosphoglycerate-independent phosphoglycerate mutase: CUU95_05730.
  Formate => CO2. Formate + NAD+ <=> H+ + CO2 + NADH (R00519, EC 1.17.1.9). Catalysed by formate dehydrogenase major subunit: CUU95_03900, CUU95_08620; formate dehydrogenase iron-sulfur subunit: CUU95_08625; formate dehydrogenase subunit gamma: CUU95_08630; formate dehydrogenase beta subunit: CUU95_03905.
  Pyruvate => Phosphoenolpyruvate. ATP + Pyruvate + H2O <=> AMP + Phosphoenolpyruvate + Orthophosphate (R00199, EC 2.7.9.2). Catalysed by pyruvate, water dikinase: CUU95_16110.
  Formaldehyde => Formate. Formaldehyde + NAD+ + H2O <=> Formate + NADH + H+ (R00604, EC 1.2.1.46). Catalysed by glutathione-independent formaldehyde dehydrogenase: fdhA (CUU95_03910).
  S-(Hydroxymethyl)glutathione => S-Formylglutathione. S-(Hydroxymethyl)glutathione + NAD+ <=> S-Formylglutathione + NADH + H+ (R06983, EC 1.1.1.284). Catalysed by S-(hydroxymethyl)glutathione dehydrogenase / alcohol dehydrogenase: CUU95_10650.
  S-Formylglutathione => Formate. S-Formylglutathione + H2O <=> Formate + Glutathione (R00527, EC 3.1.2.12). Catalysed by S-formylglutathione hydrolase: fghA (CUU95_10655).

## Compounds on the reference map, across all species
CO2; Pyruvate; Acetyl-CoA; Acetate; Oxaloacetate; Glycine; Glyoxylate; Formate; L-Serine; Formaldehyde; Phosphoenolpyruvate; L-Tyrosine; D-Fructose 6-phosphate; Tetrahydrofolate; Glycerone phosphate; D-Glyceraldehyde 3-phosphate; Methanol; 5,10-Methylenetetrahydrofolate; (S)-Malate; Hydroxypyruvate; Glycerone; 3-Phospho-D-glycerate; D-Ribulose 5-phosphate; Methylamine; Acetyl phosphate; D-Xylulose 5-phosphate; CO; D-Glycerate; 2-Oxoadipate; D-Fructose 1,6-bisphosphate; Tyramine; Dimethylamine; Trimethylamine; Sulfoacetaldehyde; 2-Phospho-D-glycerate; Methanofuran; Coenzyme F420; Formylmethanofuran; O-Phospho-L-serine; S-Formylglutathione; N-Methyl-L-glutamate; Reduced coenzyme F420; Trimethylamine N-oxide; 5,6,7,8-Tetrahydromethanopterin; 5-Formyl-5,6,7,8-tetrahydromethanopterin; Methane; 3-Phosphonooxypyruvate; Coenzyme M; 2-(Methylthio)ethanesulfonate; 5,10-Methenyltetrahydromethanopterin; L-Malyl-CoA; 5,10-Methylenetetrahydromethanopterin; 5-Methyl-5,6,7,8-tetrahydromethanopterin; Coenzyme B; 5-Amino-6-(1-D-ribitylamino)uracil; Coenzyme M 7-mercaptoheptanoylthreonine-phosphate heterodisulfide; 3-Sulfopyruvate; D-arabino-Hex-3-ulose 6-phosphate; (2R)-O-Phospho-3-sulfolactate; (2R)-3-Sulfolactate; S-(Hydroxymethyl)glutathione; (R)-(Homo)2-citrate; 2-Oxopimelate; 2-Oxosuberate; 7-Oxoheptanoic acid; 7-Mercaptoheptanoic acid; 7-Mercaptoheptanoylthreonine; (-)-threo-Iso(homo)2-citrate; (R)-(Homo)3-citrate; (-)-threo-Iso(homo)3-citrate; 5-Methyl-H4SPT; Tetrahydrosarcinapterin; Coenzyme F420-3; Coenzyme F420-1; Coenzyme F420-0; 7,8-Didemethyl-8-hydroxy-5-deazariboflavin; (2S)-Lactyl-2-diphospho-5'-guanosine; (2S)-2-Phospholactate; cis-(Homo)2-aconitate; cis-(Homo)3-aconitate; gamma-Glutamyltyramine; (5-Formylfuran-3-yl)methyl phosphate; [5-(Aminomethyl)furan-3-yl]methyl phosphate; [5-(Aminomethyl)furan-3-yl]methyl diphosphate; (4-{4-[2-(gamma-L-Glutamylamino)ethyl]phenoxymethyl}furan-2-yl)methanamine; 5-Amino-5-(4-hydroxybenzyl)-6-(D-ribitylimino)-5,6-dihydrouracil; Dehydro coenzyme F420-0; Enolpyruvoyl-2-diphospho-5'-guanosine

## Modules complete in this genome
  Serine biosynthesis, glycerate-3P => serine (M00020)

## Related pathways
  Glycolysis / Gluconeogenesis; Pentose phosphate pathway; Glycine, serine and threonine metabolism; Lysine biosynthesis; Glyoxylate and dicarboxylate metabolism; Other carbon fixation pathways; Riboflavin metabolism; Folate biosynthesis; Nitrogen metabolism; Sulfur metabolism
